Hydrogen sulfide biosynthesis in Prunus persica

Class: Sulfur metabolism. Proteins placed by automatic annotation (unreviewed entries).

Sub-pathway: sulfite from sulfate
Step 2 of 3: adenylyl-sulfate kinase (EC 2.7.1.25). Genes: PRUPE_7G004400 (M5VXX0), PRUPE_6G221200 (M5WJ94), PRUPE_8G145000 (A0A251MXW1)
  adenosine 5'-phosphosulfate + ATP = 3'-phosphoadenylyl sulfate + ADP + H(+) [RHEA:24152]
